A KEGG organism pathway
Organism: Leopardus geoffroyi (Geoffroy's cat) (Eukaryotes > Animals > Mammals > Carnivora) (part 1 of 2)
The steps and any description are KEGG's general ones. This genome's genes are matched to them by orthology.

## Interactions and regulation (reference wiring, genes placed by orthology)
* Key: -> activation, -| inhibition, => induced expression, =| repressed expression, --- binding, -+- dissociation, ..> indirect effect, -/- lost interaction, ... state change.
* Testosterone -> AR
* Dihydrotestosterone -> AR
* the complex of AR + HSP90AA1/HSP90AB1/HSP90B1 -> AR
* Progesterone/Flutamide/Estradiol-17beta -> AR
* Cholesterol --- SHH
* SHH -| PTCH1
* PTCH1 -| SMO
* SMO -> SUFU
* SUFU -/- GLI1/GLI2/GLI3
* GLI1/GLI2/GLI3 => BMP2/BMP4; GLI1; WNT1 group (WNT1, WNT2B, WNT2, WNT4, WNT5B, WNT5A, WNT6, WNT7B, WNT7A, WNT9A, WNT9B, WNT10B, WNT10A, WNT11, WNT16); HHIP; PTCH1/PTCH2
* JAG1/JAG2 -> NOTCH1 group (NOTCH1, NOTCH2, NOTCH3, NOTCH4)
* NOTCH1 group => ERBB2; HES1/HES5; HEY1/HEYL/HEY2; FLT4
* DLL3/DLL4/DLL1 -> NOTCH1 group
* Fumarate -| EGLN1/EGLN2/EGLN3
* EGLN1/EGLN2/EGLN3 -/- HIF1A/EPAS1
* HIF1A/EPAS1 => SLC2A1; VEGFA group (VEGFA, VEGFB, PGF, VEGFC, VEGFD); PDGFB; TGFB1/TGFB2/TGFB3; TGFA
* HIF1A/EPAS1 --- ARNT/ARNT2; CREBBP/EP300
* the complex of ELOB/123598236 [ELOB] + ELOC/123609145 [ELOC] + VHL + CUL2 + RBX1 -/- HIF1A/EPAS1
* Acrolein -| KEAP1
* KEAP1 -| NFE2L2
* NFE2L2 => HMOX1; NQO1; 123602012 [GSTP]; TXNRD2/TXNRD1/TXNRD3
* 4-Hydroxynonenal -| KEAP1
* Superoxide -| KEAP1
* Hydrogen peroxide -| KEAP1
* Hydroperoxyl radical -| KEAP1
* Hydroxyl radical -| KEAP1
* FASLG -> FAS
* FAS -> FADD
* FADD -> CASP8
* CASP8 -> BID
* BID ..> 123596914 [CYC]
* 123596914 [CYC] -> CASP9
* 123596914 [CYC] --- APAF1
* CASP9 -> CASP3/CASP7
* TGFB1/TGFB2/TGFB3 -> the complex of TGFBR1 + TGFBR2
* the complex of TGFBR1 + TGFBR2 -/- SMAD2/SMAD3
* SMAD2/SMAD3 --- SMAD4
* CASP3 -> DCC
* DCC -/- the complex of CASP9 + APPL1
* the complex of CASP9 + APPL1 -/- CASP3
* KIF7 --- SUFU
* Nitric oxide -| KEAP1
* BCL2L1 -| BAX; BAK1
* BAK1 -> 123596914 [CYC]
* BAX -> 123596914 [CYC]
* PMAIP1 -| BCL2
* BCL2 -| BAX
* BAD -| BCL2
* BBC3 -| BCL2
* BCL2L11 -| BCL2
* MECOM -> the complex of CTBP2/CTBP1 + HDAC1/HDAC2
* WNT1 group -> the complex of FZD7 group (FZD7, FZD1, FZD2, FZD3, FZD4, FZD8, FZD5, FZD6, FZD10, FZD9) + LRP6/LRP5
* the complex of FZD7 group + LRP6/LRP5 -> DVL1/DVL2/DVL3
* DVL1/DVL2/DVL3 -| GSK3B
* GSK3B -/- CTNNB1
* CTNNB1 -> TCF7/TCF7L2/LEF1
* TCF7/TCF7L2/LEF1 => MYC; CCND1
* F2 -> F2R group (F2R, F2RL3, LPAR1, LPAR2, LPAR3, LPAR4, LPAR5, LPAR6, AGTR1); CXCR4
* AGT -> F2R group; CXCR4
* FRAT2 --- DVL1/DVL2/DVL3
* RUNX1/MECOM -> the complex of CTBP2/CTBP1 + HDAC1/HDAC2
* Prostaglandin E2 -> PTGER1 group (PTGER1, PTGER2, PTGER3, PTGER4)
* CXCL12 -> CXCR4
* 1-Acyl-sn-glycerol 3-phosphate -> F2R group; CXCR4
* 123593681 [CDKN2A] -/- MDM2
* MDM2 -| TP53
* TP53 -/- CDKN1A; GADD45G/GADD45A/GADD45B; BAK1; POLK; BAX; DDB2
* CDKN1A -| the complex of CCND1/CCND2/CCND3 + CDK4/CDK6
* the complex of CCND1/CCND2/CCND3 + CDK4/CDK6 phosphorylates RB1
* RB1 -+- E2F1/E2F2/E2F3
* COL4A6 group (COL4A6, COL4A5, COL4A4, COL4A3, COL4A2, COL4A1, LAMA1, LAMA2, LAMA5, LAMA3, LAMA4, LAMB1, LAMB2, LAMB3, LAMB4, LAMC1, LAMC2, LAMC3, FN1) -> the complex of ITGB1 + ITGA2 group (ITGA2, ITGA2B, ITGA3, ITGA6, ITGAV)
* the complex of ITGB1 + ITGA2 group -> PTK2
* PTK2 -> PIK3CD group (PIK3CD, PIK3CA, PIK3CB, PIK3R1, PIK3R2, 123597809 [PIK3R1_2_3])
* PIK3CD group -> Phosphatidylinositol-3,4,5-trisphosphate
* Phosphatidylinositol-3,4,5-trisphosphate -> AKT2/AKT1/AKT3
* AKT2/AKT1/AKT3 -| GSK3B; CASP9; BAD; FOXO1; CDKN1B; CDKN1A (phosphorylation)
* AKT2/AKT1/AKT3 -> CHUK/IKBKB/IKBKG; MTOR; MDM2 (phosphorylation)
* CHUK/IKBKB/IKBKG phosphorylates NFKBIA
* NFKBIA -+- NFKB1/NFKB2/RELA
* NFKB1/NFKB2/RELA => PTGS2; NOS2; BCL2; BIRC2 group (BIRC2, XIAP, BIRC7, 123602233 [BIRC2_3]); BCL2L1; TRAF1 group (TRAF1, TRAF2, TRAF3, TRAF4, TRAF5, TRAF6); CCND1
* MTOR -> RPS6KB2/RPS6KB1 (phosphorylation)
* BAD -| BCL2L1
* F2 -> EDNRA/123584281 [BDKRB2]
* EDNRA/123584281 [BDKRB2] -> GNAQ/GNA11
* GNAQ/GNA11 -> PLCB1 group (PLCB1, PLCB4, PLCB2, PLCB3)
* PLCB1 group -> D-myo-Inositol 1,4,5-trisphosphate; Diacylglycerol; Calcium cation
* Calcium cation -> RASGRP1 group (RASGRP1, RASGRP2, RASGRP3, RASGRP4)
* RASGRP1 group -> KRAS/HRAS/NRAS
* KRAS/HRAS/NRAS -> ARAF/BRAF/RAF1; PIK3CD group; RASSF1; RALGDS
* ARAF/BRAF/RAF1 -> MAP2K1/MAP2K2 (phosphorylation)
* MAP2K1/MAP2K2 -> MAPK1/MAPK3 (phosphorylation)
* MAPK1/MAPK3 -> JUN; FOS; MYC; ETS1; RPS6KA5 (phosphorylation)
* MYC => VEGFA group; CXCL8; MMP2/123602245 [MMP1]; CCND1; CDK4
* FOS => VEGFA group; CXCL8; MMP2/123602245 [MMP1]; CCND1; CDK4
* JUN => VEGFA group; CXCL8; MMP2/123602245 [MMP1]; CCND1; CDK4
* RPS6KA5 => MYC
* ETS1 => VEGFA group; MMP2/123602245 [MMP1]; CXCL8; CCND1; CDK4
* RASSF1 -/- STK4; CCND1
* RALGDS -> RALA/RALB; RAC1 group (RAC1, RAC2, RAC3, RHOA)
* RAC1 group ..> MAPK8/MAPK10/MAPK9
* RALA/RALB -> RALBP1; PLD2/PLD1
* PLD2/PLD1 -> Phosphatidate
* RALBP1 -| CDC42 group (CDC42, RAC1, RAC2, RAC3, 123588740 [CDC42])
* Diacylglycerol -> PRKCA/PRKCB/PRKCG; RASGRP1 group
* KNG1 -> EDNRA/123584281 [BDKRB2]
* EDN1 -> EDNRA/123584281 [BDKRB2]
* BCR/ABL1 -> STAT5B/123603732 [STAT5A]; GRB2
* BCR/ABL1 -> the complex of CRKL/CRK + CBL (phosphorylation)
* the complex of CRKL/CRK + CBL -> PIK3CD group
* STAT5B/123603732 [STAT5A] => BCL2L1; PIM1/PIM2
* GRB2 -> SOS1/SOS2
* SOS1/SOS2 -> KRAS/HRAS/NRAS
* PTEN -/- Phosphatidylinositol-3,4,5-trisphosphate
* NKX3-1 -/- AKT2/AKT1/AKT3
* 123593681 [CDKN2A] -/- the complex of CCND1/CCND2/CCND3 + CDK4/CDK6
* TERT -> DNA
* the complex of MYC + MAX -| ZBTB17
* the complex of MYC + MAX => CKS1B/CKS2
* ZBTB17 => 123593682 [CDKN2B]
* 123593682 [CDKN2B] -| the complex of CCND1/CCND2/CCND3 + CDK4/CDK6
* CKS1B/CKS2 -> the complex of SKP2 + SKP1 group (SKP1, CUL1, RBX1, 123576428 [SKP1])
* the complex of SKP2 + SKP1 group -| CDKN1B
* CDKN1B -| the complex of CDK2 + CCNE1/CCNE2
* the complex of CDK2 + CCNE1/CCNE2 phosphorylates RB1
* AGT -> EDNRA/123584281 [BDKRB2]
* IL2 group (IL2, IL3, IL4, IL5, IL6, IL7, IL12A, IL12B, IL13, IL15, IL23A, EPO, IFNG, 123592766 [IFNA], 123592775 [IFNA]) -> IL2RA group (IL2RA, IL2RB, IL2RG, IL3RA, IL4R, CSF2RB, IL5RA, IL6R, IL6ST, IL7R, IL12RB1, IL12RB2, IL13RA1, IL15RA, IL23R, EPOR, IFNAR1, IFNAR2, IFNGR1, IFNGR2)
* IL2RA group -> JAK1/JAK2/JAK3
* JAK1/JAK2/JAK3 -> STAT3; STAT1; STAT5B/123603732 [STAT5A]; STAT2/STAT4/STAT6 (phosphorylation)
* STAT3 => VEGFA group
* STAT1 => VEGFA group
* TGFA -> EGFR
* EGFR -> PIK3CD group; JAK1/JAK2/JAK3; PLCG1/PLCG2
* PLCG1/PLCG2 -> Diacylglycerol; Calcium cation
* PRKCA/PRKCB/PRKCG -> ARAF/BRAF/RAF1; ELK1
* PRKCA/PRKCB/PRKCG ..> KRAS/HRAS/NRAS
* Calcium cation -> PRKCA/PRKCB/PRKCG; CALM3 group (CALM3, CALM2, CALML4, CALM1, CALML6, 123590535 [CALM], 123590817 [CALM])
* CALM3 group -> CAMK2A group (CAMK2A, CAMK2G, CAMK2D, CAMK2B)
* CAMK2A group -> KRAS/HRAS/NRAS (indirect effect)
* PDGFA/PDGFB -> PDGFRA/PDGFRB
* PDGFRA/PDGFRB -> PLCG1/PLCG2; GRB2; PIK3CD group
* IGF1/IGF2 -> IGF1R
* IGF1R -> PLCG1/PLCG2; GRB2; PIK3CD group
* KITLG -> KIT
* KIT -> PIK3CD group; GRB2
* FLT3LG -> FLT3
* FLT3 -> PIK3CD group; GRB2
* EGF -> EGFR
* ERBB2 -> PIK3CD group; JAK1/JAK2/JAK3
* ALK -> JAK1/JAK2/JAK3; PIK3CD group
* ALK -> KRAS/HRAS/NRAS (indirect effect)
* RASSF5 --- RASSF1
* HGF -> MET
* MET -> GRB2
* FGF1 group (FGF1, FGF2, FGF10, FGF8, FGF20, FGF7, FGF9, FGF17, FGF6, FGF16, FGF5, FGF4, FGF3, FGF22, FGF18, FGF19, FGF21, FGF23) -> FGFR1 group (FGFR1, FGFR2, FGFR3, FGFR4)
* FGFR1 group -> GRB2
* NTRK1 group (NTRK1, TPM3, TPR, TFG) ..> KRAS/HRAS/NRAS
* RET/CCDC6/NCOA4 ..> KRAS/HRAS/NRAS
* RASSF1 -/- KRAS/HRAS/NRAS
* DAPK2/DAPK1/DAPK3 -/- MAPK1/MAPK3
* PAX8/PPARG --- RXRA/RXRB/RXRG
* Estradiol-17beta --- the complex of NCOA1/NCOA3 + FOS/JUN/SP1 + ESR1/ESR2
* the complex of NCOA1/NCOA3 + FOS/JUN/SP1 + ESR1/ESR2 => CCND1; MYC; PPARD
* ZBTB16/RARA => JUP; CCNA2/CCNA1
* JUP => PPARD; MYC; CCND1
* JUP --- TCF7/TCF7L2/LEF1
* PML/RARA -| SPI1
* PML/RARA => JUP; CCNA2/CCNA1
* SPI1 -/- CSF3R; CSF2RA/123594901 [CSF2RA]; CSF1R
* RUNX1/RUNX1T1 -| SPI1; CEBPA
* RUNX1/RUNX1T1 => JUP
* RUNX1/RUNX1T1 -/- CSF1R
* CEBPA -/- CSF3R; IL6; E2F1/E2F2/E2F3; MYC
* RUNX1 -/- CSF1R
* ALK -> PLCG1/PLCG2
* Retinoate/9-cis-Retinoic acid -/- the complex of RARB + RXRA/RXRB/RXRG
* Estradiol-17beta --- ESR1/ESR2

## Genes
* WNT2B (123598458): wingless-type MMTV integration site family, member 2 [K00182]
* WNT2 (123606749): wingless-type MMTV integration site family, member 2 [K00182]
* NQO1 (123579382): NAD(P)H dehydrogenase (quinone) [K00355; EC 1.6.5.2]
* WNT4 (123597346): wingless-type MMTV integration site family, member 4 [K00408]
* WNT5B (123590911): wingless-type MMTV integration site family, member 5 [K00444]
* WNT5A (123605760): wingless-type MMTV integration site family, member 5 [K00444]
* WNT6 (123599479): wingless-type MMTV integration site family, member 6 [K00445]
* HMOX1 (123590528): heme oxygenase 1 [K00510; EC 1.14.14.18]
* WNT7B (123590618): wingless-type MMTV integration site family, member 7 [K00572]
* WNT7A (123606029): wingless-type MMTV integration site family, member 7 [K00572]
* PIK3CD (123599786): phosphatidylinositol-4,5-bisphosphate 3-kinase catalytic subunit alpha/beta/delta [K00922; EC 2.7.1.153]
* PIK3CA (123611221): phosphatidylinositol-4,5-bisphosphate 3-kinase catalytic subunit alpha/beta/delta [K00922; EC 2.7.1.153]
* PIK3CB (123611503): phosphatidylinositol-4,5-bisphosphate 3-kinase catalytic subunit alpha/beta/delta [K00922; EC 2.7.1.153]
* WNT9A (123601072): wingless-type MMTV integration site family, member 9 [K01064]
* WNT9B (123603890): wingless-type MMTV integration site family, member 9 [K01064]
* PTEN (123577340): phosphatidylinositol-3,4,5-trisphosphate 3-phosphatase and dual-specificity protein phosphatase PTEN [K01110; EC 3.1.3.16, 3.1.3.48, 3.1.3.67]
* PLD2 (123604260): phospholipase D1/2 [K01115; EC 3.1.4.4]
* PLD1 (123611247): phospholipase D1/2 [K01115; EC 3.1.4.4]
* PLCG1 (123580203): phosphatidylinositol phospholipase C, gamma-1 [K01116; EC 3.1.4.11]
* F2 (123602283): coagulation factor II (thrombin) [K01313; EC 3.4.21.5]
* WNT10B (123590596): wingless-type MMTV integration site family, member 10 [K01357]
* WNT10A (123599480): wingless-type MMTV integration site family, member 10 [K01357]
* WNT11 (123601140): wingless-type MMTV integration site family, member 11 [K01384]
* 123602245: interstitial collagenase-like [K01388; EC 3.4.24.7]
* MMP2 (123579168): matrix metalloproteinase-2 (gelatinase A) [K01398; EC 3.4.24.24]
* WNT16 (123606767): wingless-type MMTV integration site family, member 16 [K01558]
* FH (123585204): fumarate hydratase, class II [K01679; EC 4.2.1.2]
* APAF1 (123591125): apoptotic protease-activating factor [K02084]
* APC2 (123605002): adenomatosis polyposis coli protein [K02085]
* APC (123609637): adenomatosis polyposis coli protein [K02085]
* CDK4 (123591923): cyclin-dependent kinase 4 [K02089; EC 2.7.11.22]
* CDK6 (123606425): cyclin-dependent kinase 6 [K02091; EC 2.7.11.22]
* CTNNB1 (123575759): catenin beta 1 [K02105]
* AXIN1 (123588767): axin 1 [K02157]
* BAD (123601897): Bcl-2-antagonist of cell death [K02158]
* BAX (123578070): apoptosis regulator BAX [K02159]
* BCL2 (123588250): apoptosis regulator Bcl-2 [K02161]
* CALM3 (123578148): calmodulin [K02183]
* CALM2 (123580752): calmodulin [K02183]
* CALML4 (123582821): calmodulin [K02183]
* CALM1 (123584214): calmodulin [K02183]
* 123590535: calmodulin [K02183]
* 123590817: calmodulin [K02183]
* CALML6 (123599782): calmodulin [K02183]
* CASP3 (123585211): caspase 3 [K02187; EC 3.4.22.56]
* CDK2 (123590883): cyclin-dependent kinase 2 [K02206; EC 2.7.11.22]
* CKS1B (123586720): cyclin-dependent kinase regulatory subunit CKS1 [K02219]
* CKS2 (123592797): cyclin-dependent kinase regulatory subunit CKS1 [K02219]
* FZD2 (123603828): frizzled 2 [K02235]
* FZD3 (123589474): frizzled 3 [K02329]
* DVL1 (123597006): segment polarity protein dishevelled [K02353]
* DVL2 (123604295): segment polarity protein dishevelled [K02353]
* DVL3 (123611175): segment polarity protein dishevelled [K02353]
* FZD4 (123601052): (RefSeq) frizzled-4 isoform X1 [K02354]
* FADD (123602065): FAS-associated death domain protein [K02373]
* FZD8 (123590411): frizzled 5/8 [K02375]
* FZD5 (123599383): frizzled 5/8 [K02375]
* FZD6 (123585627): frizzled 6 [K02376]
* FZD7 (123599318): frizzled 1/7 [K02432]
* FZD1 (123607537): frizzled 1/7 [K02432]
* NFKB1 (123594761): nuclear factor NF-kappa-B p105 subunit [K02580]
* NOTCH1 (123592630): Notch 1 [K02599]
* TCF7 (123603765): transcription factor 7 [K02620]
* 123597809: phosphoinositide-3-kinase regulatory subunit alpha/beta/delta [K02649]
* PIK3R1 (123606583): phosphoinositide-3-kinase regulatory subunit alpha/beta/delta [K02649]
* PIK3R2 (123607407): phosphoinositide-3-kinase regulatory subunit alpha/beta/delta [K02649]
* PRKCA (123603949): classical protein kinase C alpha type [K02677; EC 2.7.11.13]
* ETS1 (123600917): C-ets-1 [K02678]
* HRAS (123602147): GTPase HRas [K02833]
* FZD10 (123587828): (RefSeq) frizzled-10 [K02842]
* FZD9 (123589489): (RefSeq) frizzled-9 [K02842]
* LRP6 (123591415): low density lipoprotein receptor-related protein 5/6 [K03068]
* LRP5 (123602031): low density lipoprotein receptor-related protein 5/6 [K03068]
* GSK3B (123610928): glycogen synthase kinase 3 beta [K03083; EC 2.7.11.26]
* 123576428: S-phase kinase-associated protein 1 [K03094]
* SKP1 (123603774): S-phase kinase-associated protein 1 [K03094]
* FRAT2 (123576893): frequently rearranged in advanced T-cell lymphomas 2 [K03096]
* SOS1 (123581212): son of sevenless [K03099]
* SOS2 (123583804): son of sevenless [K03099]
* TRAF1 (123592679): TNF receptor-associated factor 1 [K03172]
* TRAF2 (123593499): TNF receptor-associated factor 2 [K03173; EC 2.3.2.27]
* TRAF3 (123582095): TNF receptor-associated factor 3 [K03174]
* TRAF6 (123601604): TNF receptor-associated factor 6 [K03175; EC 2.3.2.27]
* NTRK1 (123585913): neurotrophic tyrosine kinase receptor type 1 [K03176; EC 2.7.10.1]
* WNT1 (123590747): wingless-type MMTV integration site family, member 1 [K03209]
* CUL1 (123607059): cullin 1 [K03347]
* POLK (123606917): DNA polymerase kappa [K03511; EC 2.7.7.7]
* RBX1 (123591525): E3 ubiquitin-protein ligase RBX1 [K03868; EC 2.3.2.32]
* CUL2 (123591354): cullin 2 [K03870]
* VHL (123605966): von Hippel-Lindau disease tumor supressor [K03871]
* ELOC (123586050): elongin-C [K03872]
* 123609145: elongin-C [K03872]
* ELOB (123589092): elongin-B [K03873]
* 123598236: elongin-B [K03873]
* SKP2 (123577882): F-box and leucine-rich repeat protein 1 (S-phase kinase-associated protein 2) [K03875]
* KNG1 (123611131): kininogen [K03898]
* F2R (123607055): coagulation factor II (thrombin) receptor [K03914]
* 123584281: bradykinin receptor B2 [K03916]
* HSP90AA1 (123584342): molecular chaperone HtpG [K04079]
* HSP90AB1 (123608441): molecular chaperone HtpG [K04079]
* AGTR1 (123611430): angiotensin II receptor type 1 [K04166]
* CXCR4 (123598865): (RefSeq) C-X-C chemokine receptor type 4 [K04189]
* EDNRA (123591679): endothelin receptor type A [K04197]
* F2RL3 (123605489): coagulation factor II (thrombin) receptor-like 3 [K04236]
* PTGER1 (123605405): prostaglandin E receptor 1 [K04258]
* PTGER2 (123583834): prostaglandin E receptor 2 [K04259]
* PTGER3 (123598058): prostaglandin E receptor 3 [K04260]
* PTGER4 (123577389): prostaglandin E receptor 4 [K04261]
* LPAR6 (123597365): lysophosphatidic acid receptor 6 [K04273]
* LPAR4 (123594768): lysophosphatidic acid receptor 4 [K04275]
* LPAR1 (123593580): lysophosphatidic acid receptor 1 [K04289]
* LPAR2 (123605537): lysophosphatidic acid receptor 2 [K04291]
* LPAR3 (123598148): lysophosphatidic acid receptor 3 [K04294]
* PRKACB (123598133): protein kinase A [K04345; EC 2.7.11.11]
* PRKACA (123605395): protein kinase A [K04345; EC 2.7.11.11]
* GNA12 (123589465): guanine nucleotide-binding protein subunit alpha-12 [K04346]
* GNG12 (123598043): guanine nucleotide-binding protein G(I)/G(S)/G(O) subunit gamma-12 [K04347]
* GNG14 (123605336): guanine nucleotide-binding protein G(I)/G(S)/G(O) subunit gamma-12 [K04347]
* RASGRP1 (123583195): RAS guanyl-releasing protein 1 [K04350]
* EGF (123593848): epidermal growth factor [K04357]
* FGF10 (123576934): fibroblast growth factor [K04358]
* FGF8 (123577520): fibroblast growth factor [K04358]
* FGF20 (123582659): fibroblast growth factor [K04358]
* FGF7 (123583048): fibroblast growth factor [K04358]
* FGF9 (123585684): fibroblast growth factor [K04358]
* FGF17 (123587848): fibroblast growth factor [K04358]
* FGF6 (123590641): fibroblast growth factor [K04358]
* FGF16 (123594881): fibroblast growth factor [K04358]
* FGF5 (123595788): fibroblast growth factor [K04358]
* FGF4 (123602751): fibroblast growth factor [K04358]
* FGF3 (123602752): fibroblast growth factor [K04358]
* FGF22 (123604954): fibroblast growth factor [K04358]
* FGF18 (123610716): fibroblast growth factor [K04358]
* PDGFA (123588792): platelet-derived growth factor subunit A [K04359]
* EGFR (123606208): epidermal growth factor receptor [K04361; EC 2.7.10.1]
* FGFR1 (123588895): (RefSeq) fibroblast growth factor receptor 1 isoform X1 [K04362; EC 2.7.10.1]
* PDGFRA (123595979): (RefSeq) platelet-derived growth factor receptor alpha [K04363; EC 2.7.10.1]
* GRB2 (123604564): growth factor receptor-bound protein 2 [K04364]
* BRAF (123606964): B-Raf proto-oncogene serine/threonine-protein kinase [K04365; EC 2.7.11.1]
* RAF1 (123605995): RAF proto-oncogene serine/threonine-protein kinase [K04366; EC 2.7.11.1]
* MAP2K1 (123582852): mitogen-activated protein kinase kinase 1 [K04368; EC 2.7.12.2]
* MAP2K2 (123605114): mitogen-activated protein kinase kinase 2 [K04369; EC 2.7.12.2]
* MAPK1 (123587689): mitogen-activated protein kinase 1/3 [K04371; EC 2.7.11.24]
* MAPK3 (123589819): mitogen-activated protein kinase 1/3 [K04371; EC 2.7.11.24]
* ELK1 (123594102): ETS domain-containing protein Elk-1 [K04375]
* MYC (123585460): Myc proto-oncogene protein [K04377]
* FOS (123584094): proto-oncogene protein c-fos [K04379]
* AXIN2 (123603956): axin 2 [K04385]
* TGFBR2 (123575738): TGF-beta receptor type-2 [K04388; EC 2.7.11.30]
* FASLG (123585093): (RefSeq) tumor necrosis factor ligand superfamily member 6 [K04389]
* FAS (123576392): (RefSeq) tumor necrosis factor receptor superfamily member 6 isoform X1 [K04390]
* RAC1 (123589226): Ras-related C3 botulinum toxin substrate 1 [K04392]
* 123588740: cell division control protein 42 [K04393]
* CDC42 (123597344): cell division control protein 42 [K04393]
* CASP7 (123577093): caspase 7 [K04397; EC 3.4.22.60]
* CASP8 (123599308): caspase 8 [K04398; EC 3.4.22.61]
* CASP9 (123597226): caspase 9 [K04399; EC 3.4.22.62]
* GADD45G (123593007): growth arrest and DNA-damage-inducible protein [K04402]
* GADD45A (123598041): growth arrest and DNA-damage-inducible protein [K04402]
* GADD45B (123605061): growth arrest and DNA-damage-inducible protein [K04402]
* STK4 (123580145): serine/threonine kinase 4 [K04411]
* CRKL (123587674): C-crk adapter molecule crk [K04438]
* CRK (123604418): C-crk adapter molecule crk [K04438]
* MAPK8 (123576734): mitogen-activated protein kinase 8/9/10 (c-Jun N-terminal kinase) [K04440; EC 2.7.11.24]
* MAPK10 (123595735): mitogen-activated protein kinase 8/9/10 (c-Jun N-terminal kinase) [K04440; EC 2.7.11.24]
* MAPK9 (123601382): mitogen-activated protein kinase 8/9/10 (c-Jun N-terminal kinase) [K04440; EC 2.7.11.24]
* RPS6KA5 (123584218): ribosomal protein S6 kinase alpha-5 [K04445; EC 2.7.11.1]
* JAK2 (123593688): Janus kinase 2 [K04447; EC 2.7.10.2]
* JUN (123597974): transcription factor AP-1 [K04448]
* TP53 (123604339): tumor protein p53 [K04451]
* MAX (123583992): Max protein [K04453]
* AKT2 (123578945): RAC serine/threonine-protein kinase [K04456; EC 2.7.11.1]
* AKT1 (123584351): RAC serine/threonine-protein kinase [K04456; EC 2.7.11.1]
* AKT3 (123585219): RAC serine/threonine-protein kinase [K04456; EC 2.7.11.1]
* MECOM (123611275): [histone H3]-lysine9 N-methyltransferase (ecotropic virus integration site 1 protein) [K04462; EC 2.1.1.367]
* CHUK (123576947): inhibitor of nuclear factor kappa-B kinase subunit alpha [K04467; EC 2.7.11.10]
* NFKB2 (123577002): nuclear factor of kappa light polypeptide gene enhancer in B-cells 2 [K04469]
* RAD51 (123583155): DNA repair protein RAD51 [K04482]
* TCF7L2 (123577083): transcription factor 7-like 2 [K04491]
* LEF1 (123594191): lymphoid enhancer-binding factor 1 [K04492]
* CTBP2 (123577187): C-terminal binding protein [K04496; EC 1.1.1.428]
* CTBP1 (123596293): C-terminal binding protein [K04496; EC 1.1.1.428]
* CREBBP (123589147): E1A/CREB-binding protein [K04498; EC 2.3.1.48]
* EP300 (123591528): E1A/CREB-binding protein [K04498; EC 2.3.1.48]
* SMAD2 (123588297): mothers against decapentaplegic homolog 2 [K04500]
* SMAD4 (123587753): mothers against decapentaplegic homolog 4 [K04501]
* CCND1 (123602056): G1/S-specific cyclin-D1 [K04503]
* PPARD (123609611): peroxisome proliferator-activated receptor delta [K04504]
* RHOA (123607487): Ras homolog gene family, member A [K04513]
* ROCK1 (123587411): Rho-associated protein kinase 1 [K04514; EC 2.7.11.39]

This pathway is Pathways in cancer - Leopardus geoffroyi (Geoffroy's cat).
KEGG pathway lgf05200
Class: Human Diseases > Cancer: overview
